EMBL GEMs Azospirillum halopraeferens DSM 3675: Aromatic Acid Breakdown
Organism: Azospirillum halopraeferens DSM 3675
3 reactions and 3 genes.
The model file names no subsystems; reactions are grouped by the subsystem or pathway that their identifiers have in BiGG, VMH, KEGG or MetaCyc, so a group may be only a fragment of its pathway.

1. HPA permease
   H+ [periplasm] + 3 Hydroxyphenylacetic acid [periplasm] -> H+ [cytosol] + 3 Hydroxyphenylacetic acid [cytosol]
   Genes: WP_051340281.1

2. HPA monooxygenase, EC 1.14.14.9
   H+ + NADH + O2 + 3 Hydroxyphenylacetic acid -> H2O + NAD+ + 3-4-Dihydroxyphenylacetate  (cytosol)

3. Phenylacetic acid transport via outer membrane porin
   Phenylacetic acid [extracellular space] <-> Phenylacetic acid [periplasm]
   Genes: WP_029010190.1 or WP_029010506.1

Genes: WP_051340281.1, WP_029010190.1, WP_029010506.1